# DNA replication - Plasmodium relictum
KEGG pathway prel03030
Organism: Plasmodium relictum (Eukaryotes > Protists > Alveolates > Apicomplexans)
Projected from a reference pathway through KEGG orthologs, so not all of it need apply to this organism.
Only part of this genome's gene assignments is listed here.
Class: Genetic Information Processing > Replication and repair

[Genes]
MCM5 (PRELSG_1312400): DNA replication licensing factor MCM5, putative [K02209; EC 5.6.2.3]
MCM7 (PRELSG_0103300): DNA replication licensing factor MCM7, putative [K02210; EC 5.6.2.3]
MCM4 (PRELSG_1415000): DNA replication licensing factor MCM4, putative [K02212; EC 5.6.2.3]
PRELSG_0309200: DNA polymerase alpha, putative [K02320; EC 2.7.7.7]
PRELSG_1118000: DNA polymerase epsilon, catalytic subunit a, putative [K02324; EC 2.7.7.7]
PRELSG_1450300: DNA polymerase epsilon subunit b, putative [K02325; EC 2.7.7.7]
PRELSG_0600400: DNA polymerase delta catalytic subunit, putative [K02327; EC 2.7.7.7]
PRELSG_0827600: DNA polymerase epsilon subunit b, putative [K02328]
MCM2 (PRELSG_1333300): DNA replication licensing factor MCM2, putative [K02540; EC 5.6.2.3]
MCM3 (PRELSG_1004800): DNA replication licensing factor MCM3, putative [K02541; EC 5.6.2.3]
MCM6 (PRELSG_1115400): DNA replication licensing factor MCM6, putative [K02542; EC 5.6.2.3]
PRELSG_1242300: DNA primase small subunit [K02684; EC 2.7.7.102]
SSB (PRELSG_1023700): single-stranded DNA-binding protein, putative [K03111]
FEN1 (PRELSG_0305700): flap endonuclease 1, putative [K04799; EC 3.1.-.-]
PCNA (PRELSG_1108800): proliferating cell nuclear antigen, putative [K04802]
PCNA2 (PRELSG_1442200): proliferating cell nuclear antigen 2, putative [K04802]
RPA1 (PRELSG_0306800): replication protein A1, large subunit, putative [K07466]
RPA3 (PRELSG_1238900): replication factor A protein 3, putative [K10740]
PRELSG_1124400: ribonuclease H2 subunit A, putative [K10743; EC 3.1.26.4]
LigI (PRELSG_1401800): DNA ligase I, putative [K10747; EC 6.5.1.1, 6.5.1.6, 6.5.1.7]
PRELSG_0400400: replication factor C subunit 1, putative [K10754]
PRELSG_0402000: replication factor C subunit 2, putative [K10755]
PRELSG_1456800: replication factor C subunit 4, putative [K10755]
RFC5 (PRELSG_0908100): replication factor C subunit 5, putative [K10756]
RFC3 (PRELSG_1217600): replication factor C3, putative [K10756]
